# Vesicle trafficking > multi-pathway trafficking regulation > vesicle tethering > TRAPP-II complex-specific components > component TRS120/VAN4

Organism: Zea mays
Source: MapMan bin assignment (MapMan store resource 537)

Genes assigned to this bin (2):
- LOC111590306 (trafficking protein particle complex II-specific subunit 120 homolog)
- LOC103646252 (trafficking protein particle complex II-specific subunit 120 homolog)

Identifier: 22.5.2.6.1
Parent bin: Vesicle trafficking > multi-pathway trafficking regulation > vesicle tethering > TRAPP-II complex-specific components
